Pik3c2a
Organism: Mus musculus (translated from human by orthology)
Evidence: text mining, prediction, high-throughput screens or automatic expansion of pathway diagrams; not curated as such by hand
Identifier: F8VPL2

Text-mined or predicted regulation:
1. Transcription factors without a cited paper, each regulates transcription of Pik3c2a: Cebpa, Ctcf, Ets1, Fos, Foxa1, Foxp1, Gata2, Gata3, Hnf4a, Spi1, Stat1, Tp53 [PAZAR, DoRothEA confidence D]; Srebf1 [ReMap, DoRothEA confidence D]